Pathway: Aminoacyl-tRNA biosynthesis - Chanodichthys erythropterus (predatory carp)
KEGG pathway cery00970
Organism: Chanodichthys erythropterus (predatory carp) (Eukaryotes > Animals > Fishes > Cypriniformes)
The steps and any description are KEGG's general ones. This genome's genes are matched to them by orthology.
Class: Genetic Information Processing > Translation

Reactions:
- L-Tyrosine => L-Tyrosyl-tRNA(Tyr). ATP + L-Tyrosine + tRNA(Tyr) <=> AMP + Diphosphate + L-Tyrosyl-tRNA(Tyr) (R02918, EC 6.1.1.1). Catalysed by tyrosyl-tRNA synthetase: yars2 (137015006), yars1 (137037562).
- L-Alanine => L-Alanyl-tRNA. ATP + L-Alanine + tRNA(Ala) <=> AMP + Diphosphate + L-Alanyl-tRNA (R03038, EC 6.1.1.7). Catalysed by alanyl-tRNA synthetase: 137022816.
- L-Arginine => L-Arginyl-tRNA(Arg). ATP + L-Arginine + tRNA(Arg) <=> AMP + Diphosphate + L-Arginyl-tRNA(Arg) (R03646, EC 6.1.1.19). Catalysed by arginyl-tRNA synthetase: rars1 (137012984), rars2 (137018787).
- L-Asparagine => L-Asparaginyl-tRNA(Asn). ATP + L-Asparagine + tRNA(Asn) <=> AMP + Diphosphate + L-Asparaginyl-tRNA(Asn) (R03648, EC 6.1.1.22). Catalysed by asparaginyl-tRNA synthetase: nars2 (137005134), nars1 (137012402), 137013610.
- L-Asparaginyl-tRNA(Asn) => L-Aspartyl-tRNA(Asn). L-Asparaginyl-tRNA(Asn) + L-Glutamate + Orthophosphate + ADP <=> L-Aspartyl-tRNA(Asn) + L-Glutamine + ATP + H2O (R04212, EC 6.3.5.6). Catalysed by aspartyl-tRNA(Asn)/glutamyl-tRNA(Gln) amidotransferase subunit A: qrsl1 (137006122); aspartyl-tRNA(Asn)/glutamyl-tRNA(Gln) amidotransferase subunit B: gatb (137032882); aspartyl-tRNA(Asn)/glutamyl-tRNA(Gln) amidotransferase subunit C: gatc (137034176).
- L-Cysteine => L-Cysteinyl-tRNA(Cys). ATP + L-Cysteine + tRNA(Cys) <=> AMP + Diphosphate + L-Cysteinyl-tRNA(Cys) (R03650, EC 6.1.1.16). Catalysed by cysteinyl-tRNA synthetase: cars1 (137029819), cars2 (137031752).
- L-Glutamine => Glutaminyl-tRNA. ATP + L-Glutamine + tRNA(Gln) <=> AMP + Diphosphate + Glutaminyl-tRNA (R03652, EC 6.1.1.18). Catalysed by glutaminyl-tRNA synthetase: qars1 (137026731).
- Glutaminyl-tRNA => L-Glutamyl-tRNA(Gln). Glutaminyl-tRNA + L-Glutamate + Orthophosphate + ADP <=> L-Glutamyl-tRNA(Gln) + L-Glutamine + ATP + H2O (R03905, EC 6.3.5.7). Catalysed by aspartyl-tRNA(Asn)/glutamyl-tRNA(Gln) amidotransferase subunit A: qrsl1; aspartyl-tRNA(Asn)/glutamyl-tRNA(Gln) amidotransferase subunit B: gatb; aspartyl-tRNA(Asn)/glutamyl-tRNA(Gln) amidotransferase subunit C: gatc.
- Glycine => Glycyl-tRNA(Gly). ATP + Glycine + tRNA(Gly) <=> AMP + Diphosphate + Glycyl-tRNA(Gly) (R03654, EC 6.1.1.14). Catalysed by glycyl-tRNA synthetase: gars1 (137013829).
- L-Histidine => L-Histidyl-tRNA(His). ATP + L-Histidine + tRNA(His) <=> AMP + Diphosphate + L-Histidyl-tRNA(His) (R03655, EC 6.1.1.21). Catalysed by histidyl-tRNA synthetase: hars (137017695).
- L-Isoleucine => L-Isoleucyl-tRNA(Ile). ATP + L-Isoleucine + tRNA(Ile) <=> AMP + Diphosphate + L-Isoleucyl-tRNA(Ile) (R03656, EC 6.1.1.5). Catalysed by isoleucyl-tRNA synthetase: iars2 (137006413), iars1 (137021805).
- L-Leucine => L-Leucyl-tRNA. ATP + L-Leucine + tRNA(Leu) <=> AMP + Diphosphate + L-Leucyl-tRNA (R03657, EC 6.1.1.4). Catalysed by leucyl-tRNA synthetase: 137012976, lars2 (137029970).
- L-Lysine => L-Lysyl-tRNA. ATP + L-Lysine + tRNA(Lys) <=> AMP + Diphosphate + L-Lysyl-tRNA (R03658, EC 6.1.1.6). Catalysed by lysyl-tRNA synthetase, class II: kars1 (137030067).
- L-Methionine => L-Methionyl-tRNA. ATP + L-Methionine + tRNA(Met) <=> AMP + Diphosphate + L-Methionyl-tRNA (R03659, EC 6.1.1.10). Catalysed by methionyl-tRNA synthetase: mars1 (137010849), mars2 (137019847).
- L-Methionyl-tRNA + 10-Formyltetrahydrofolate <=> Tetrahydrofolate + N-Formylmethionyl-tRNA (R03940, EC 2.1.2.9). Catalysed by methionyl-tRNA formyltransferase: mtfmt (137030308).
- L-Phenylalanine => L-Phenylalanyl-tRNA(Phe). ATP + L-Phenylalanine + tRNA(Phe) <=> AMP + Diphosphate + L-Phenylalanyl-tRNA(Phe) (R03660, EC 6.1.1.20). Catalysed by phenylalanyl-tRNA synthetase alpha chain: farsa (137013235), fars2 (137014211); phenylalanyl-tRNA synthetase beta chain: farsb (137005235).
- L-Proline => L-Prolyl-tRNA(Pro). ATP + L-Proline + tRNA(Pro) <=> AMP + Diphosphate + L-Prolyl-tRNA(Pro) (R03661, EC 6.1.1.15). Catalysed by prolyl-tRNA synthetase: pars2 (137011332); bifunctional glutamyl/prolyl-tRNA synthetase: eprs1 (137006638).
- L-Serine => L-Seryl-tRNA(Ser). ATP + L-Serine + tRNA(Ser) <=> AMP + Diphosphate + L-Seryl-tRNA(Ser) (R03662, EC 6.1.1.11). Catalysed by seryl-tRNA synthetase: sars2 (137004955), sars1 (137009129).
- L-Threonine => L-Threonyl-tRNA(Thr). ATP + L-Threonine + tRNA(Thr) <=> AMP + Diphosphate + L-Threonyl-tRNA(Thr) (R03663, EC 6.1.1.3). Catalysed by threonyl-tRNA synthetase: tars3 (137023507), tars2 (137030225), tars1 (137033780).
- L-Tryptophan => L-Tryptophanyl-tRNA(Trp). ATP + L-Tryptophan + tRNA(Trp) <=> AMP + Diphosphate + L-Tryptophanyl-tRNA(Trp) (R03664, EC 6.1.1.2). Catalysed by tryptophanyl-tRNA synthetase: wars1 (137006948), wars2 (137035907).
- L-Valine => L-Valyl-tRNA(Val). ATP + L-Valine + tRNA(Val) <=> AMP + Diphosphate + L-Valyl-tRNA(Val) (R03665, EC 6.1.1.9). Catalysed by valyl-tRNA synthetase: vars1 (137026081), vars2 (137037314).
- L-Aspartate => L-Aspartyl-tRNA(Asp). tRNA(Asp) + L-Aspartate + ATP <=> L-Aspartyl-tRNA(Asp) + Diphosphate + AMP (R05577, EC 6.1.1.12). Catalysed by aspartyl-tRNA synthetase: dars2 (137002767); aspartyl-tRNA synthetase: dars1 (137035783).
- L-Glutamate => L-Glutamyl-tRNA(Glu). tRNA(Glu) + L-Glutamate + ATP <=> L-Glutamyl-tRNA(Glu) + Diphosphate + AMP (R05578, EC 6.1.1.17). Catalysed by glutamyl-tRNA synthetase: ears2 (137032088); bifunctional glutamyl/prolyl-tRNA synthetase: eprs1.
- L-Serine => L-Seryl-tRNA(Sec). ATP + L-Serine + tRNA(Sec) <=> AMP + Diphosphate + L-Seryl-tRNA(Sec) (R08218, EC 6.1.1.11). Catalysed by seryl-tRNA synthetase: sars2, sars1.
- L-Seryl-tRNA(Sec) => O-Phosphoseryl-tRNA(Sec). L-Seryl-tRNA(Sec) + ATP <=> O-Phosphoseryl-tRNA(Sec) + ADP (R08223, EC 2.7.1.164). Catalysed by O-phosphoseryl-tRNA(Sec) kinase: pstk (137007318).
- O-Phosphoseryl-tRNA(Sec) => L-Selenocysteinyl-tRNA(Sec). O-Phosphoseryl-tRNA(Sec) + Selenophosphoric acid + H2O <=> L-Selenocysteinyl-tRNA(Sec) + 2 Orthophosphate (R08224, EC 2.9.1.2). Catalysed by O-phospho-L-seryl-tRNASec:L-selenocysteinyl-tRNA synthase: sepsecs (137030040).
